A KEGG organism pathway
Organism: Paraburkholderia xenovorans LB400 (Prokaryotes > Bacteria > Betaproteobacteria > Paraburkholderia)
Genes are placed on KEGG's reference pathway by orthology. The organism may not use every step.

## Interactions and regulation (reference wiring, genes placed by orthology)
  DR64_5303 [fimA] group (DR64_5303 [fimA], DR64_8649 [fimA], DR64_8652 [fimA], DR64_8653 [fimA]) is linked to Heparin (relation type not given).
  DR64_1339 [fhaB] group (DR64_1339 [fhaB], DR64_529 [fhaB], DR64_540 [fhaB], DR64_5505 [fhaB], DR64_5506 [fhaB]) is linked to Glycolipid (relation type not given).

## Genes
  DR64_5303: fimbrial family protein [K07345]
  DR64_8649: fimbrial family protein [K07345]
  DR64_8652: fimbrial family protein [K07345]
  DR64_8653: fimbrial family protein [K07345]
  DR64_5301: hypothetical protein [K07347]
  DR64_5682: outer membrane usher family protein [K07347]
  DR64_6058: outer membrane usher family protein [K07347]
  DR64_8651: hypothetical protein [K07347]
  bvgA (DR64_5259): virulence factors putative positive transcription regulator BvgA [K07690]
  DR64_5808: hlyD secretion family protein [K11003]
  DR64_5810: ABC transporter family protein [K11004]
  DR64_4450: outer membrane efflux family protein [K12340]
  DR64_6062: type I secretion outer membrane , TolC family protein [K12340]
  DR64_8655: type I secretion outer membrane , TolC family protein [K12340]
  DR64_1339: hemagluttinin repeat family protein [K15125]
  DR64_529: hemagluttinin repeat family protein [K15125]
  DR64_540: hypothetical protein [K15125]
  DR64_5505: putative filamentous hemagglutinin / Adhesin [K15125]
  DR64_5506: hypothetical protein [K15125]

The pathway described above: Pertussis - Paraburkholderia xenovorans LB400
KEGG pathway bxb05133
Class: Human Diseases > Infectious disease: bacterial
